Organism: Magnolia biondii
Source: MapMan bin assignment (PLAZA 5.0)

Component CPSF160/Yhh1 (1):
MBI04_g32240_MAGBIO

Phosphatase component Ssu72 (2):
MBI17_g10951_MAGBIO, MBI17_g45323_MAGBIO

Component CPSF100/Ydh1 (1):
MBI17_g39903_MAGBIO

Nuclease component CPSF73-I (2):
MBI04_g30788_MAGBIO, MBI04_g30789_MAGBIO

Nuclease component CPSF73-II (2):
MBI19_g08381_MAGBIO, MBI19_g34072_MAGBIO

Component CPSF30/Yth1 (1):
MBI18_g10583_MAGBIO

Component Fip1 (1):
MBI15_g10629_MAGBIO

Component Pfs2/FY (1):
MBI02_g23406_MAGBIO

Ubiquitin ligase component PQT3/MPE1 (6):
MBI11_g31274_MAGBIO, MBI05_g04451_MAGBIO, MBI11_g07615_MAGBIO, MBI05_g04442_MAGBIO, MBI05_g42865_MAGBIO, MBI05_g33897_MAGBIO

Component Symplekin/Pta1 (4):
MBI05_g37894_MAGBIO, MBI13_g05164_MAGBIO, MBI14_g09758_MAGBIO, MBI18_g10804_MAGBIO

MapMan bin: RNA processing > RNA 3'-end processing > mRNA polyadenylation > Cleavage and Polyadenylation Specificity Factor (CPSF) complex
Identifier: 16.3.1.2
Parent bin: RNA processing > RNA 3'-end processing > mRNA polyadenylation
Child terms with annotated genes: RNA processing > RNA 3'-end processing > mRNA polyadenylation > Cleavage and Polyadenylation Specificity Factor (CPSF) complex > component CPSF160/Yhh1 (1); RNA processing > RNA 3'-end processing > mRNA polyadenylation > Cleavage and Polyadenylation Specificity Factor (CPSF) complex > phosphatase component Ssu72 (2); RNA processing > RNA 3'-end processing > mRNA polyadenylation > Cleavage and Polyadenylation Specificity Factor (CPSF) complex > component CPSF100/Ydh1 (1); RNA processing > RNA 3'-end processing > mRNA polyadenylation > Cleavage and Polyadenylation Specificity Factor (CPSF) complex > nuclease component CPSF73-I (2); RNA processing > RNA 3'-end processing > mRNA polyadenylation > Cleavage and Polyadenylation Specificity Factor (CPSF) complex > nuclease component CPSF73-II (2); RNA processing > RNA 3'-end processing > mRNA polyadenylation > Cleavage and Polyadenylation Specificity Factor (CPSF) complex > component CPSF30/Yth1 (1); RNA processing > RNA 3'-end processing > mRNA polyadenylation > Cleavage and Polyadenylation Specificity Factor (CPSF) complex > component Fip1 (1); RNA processing > RNA 3'-end processing > mRNA polyadenylation > Cleavage and Polyadenylation Specificity Factor (CPSF) complex > component Pfs2/FY (1); RNA processing > RNA 3'-end processing > mRNA polyadenylation > Cleavage and Polyadenylation Specificity Factor (CPSF) complex > ubiquitin ligase component PQT3/MPE1 (6); RNA processing > RNA 3'-end processing > mRNA polyadenylation > Cleavage and Polyadenylation Specificity Factor (CPSF) complex > component Symplekin/Pta1 (4)
